CDP-diacylglycerol biosynthesis in Alloyangia pacifica

Class: Phospholipid metabolism. Proteins placed by automatic annotation (unreviewed entries).

Sub-pathway: CDP-diacylglycerol from sn-glycerol 3-phosphate
Step 3 of 3: phosphatidate cytidylyltransferase (EC 2.7.7.41). Genes: SAMN04488050_101567 (A0A1I6PJ81)
  a 1,2-diacyl-sn-glycero-3-phosphate + CTP + H(+) = a CDP-1,2-diacyl-sn-glycerol + diphosphate [RHEA:16229]
